A KEGG organism pathway
Organism: Gymnodraco acuticeps (Eukaryotes > Animals > Fishes > other Teleostei)
Genes are placed on KEGG's reference pathway by orthology. The organism may not use every step.

Interactions and regulation (reference wiring, genes placed by orthology)
  Key: -> activation, -| inhibition, => induced expression, =| repressed expression, --- binding, -+- dissociation, ..> indirect effect, -/- lost interaction, ... state change.
  hgs --- tsg101a
  ppiaa/117551250 [PPIA]/117551261 [PPIA] --- tnpo3
  tnpo3 --- cpsf6/117547036 [CPSF6_7]
  cpsf6/117547036 [CPSF6_7] --- tnpo3
  tnpo3 --- ppiaa/117551250 [PPIA]/117551261 [PPIA]
  ran --- xpo1b/117533090 [XPO1]
  aff4 --- cdk9; ccnt1/ccnt2a/117562718 [CCNT]; ell group (ell, ell2, 117533015 [ELL], 117540581 [ELL], 117557685 [ELL]); mllt1a/mllt3
  cdk9 phosphorylates nelfa/nelfb/nelfcd and supt4h1/supt5h

Genes
  furina (117533346): furin (paired basic amino acid cleaving enzyme) a [K01349; EC 3.4.21.75]
  furinb (117545789): furin (paired basic amino acid cleaving enzyme) b [K01349; EC 3.4.21.75]
  cdk9 (117537496): cyclin-dependent kinase 9 [K02211; EC 2.7.11.22, 2.7.11.23]
  ppiaa (117535026): peptidyl-prolyl cis-trans isomerase A [K03767; EC 5.2.1.8]
  117551250: peptidyl-prolyl cis-trans isomerase-like [K03767; EC 5.2.1.8]
  117551261: peptidyl-prolyl cis-trans isomerase-like [K03767; EC 5.2.1.8]
  117556636: C-X-C chemokine receptor type 4 [K04189]
  cxcr4b (117560135): C-X-C chemokine receptor type 4b [K04189]
  ep300b (117534559): LOW QUALITY PROTEIN: histone acetyltransferase p300 [K04498; EC 2.3.1.48]
  ep300a (117536236): LOW QUALITY PROTEIN: histone acetyltransferase p300 [K04498; EC 2.3.1.48]
  crebbpb (117548406): CREB binding protein b isoform X1 [K04498; EC 2.3.1.48]
  crebbpa (117561595): LOW QUALITY PROTEIN: CREB-binding protein [K04498; EC 2.3.1.48]
  kat2a (117548822): histone acetyltransferase [K06062; EC 2.3.1.48]
  kat2b (117562965): histone acetyltransferase [K06062; EC 2.3.1.48]
  cd4-1 (117549561): T-cell surface glycoprotein CD4 [K06454]
  ran (117555784): GTP-binding nuclear protein Ran [K07936]
  pin1 (117555300): peptidyl-prolyl cis-trans isomerase NIMA-interacting 1 [K09578; EC 5.2.1.8]
  map1aa (117533632): LOW QUALITY PROTEIN: microtubule-associated protein 1A [K10429]
  117540528: microtubule-associated protein 1S-like [K10429]
  117559238: microtubule-associated protein 1B-like isoform X1 [K10429]
  map1b (117561468): microtubule-associated protein 1B [K10429]
  117547286: SWI/SNF-related matrix-associated actin-dependent regulator of chromatin subfamily B member 1-like [K11648]
  smarcb1a (117555271): SWI/SNF-related matrix-associated actin-dependent regulator of chromatin subfamily B member 1-A [K11648]
  ranbp2 (117560071): LOW QUALITY PROTEIN: E3 SUMO-protein ligase RanBP2 [K12172; EC 2.3.2.-]
  hgs (117548480): hepatocyte growth factor-regulated tyrosine kinase substrate isoform X1 [K12182]
  tsg101a (117545893): tumor susceptibility 101a [K12183]
  117542079: charged multivesicular body protein 4c-like [K12194]
  117553222: charged multivesicular body protein 4b-like [K12194]
  117556362: charged multivesicular body protein 4b-like [K12194]
  117548705: charged multivesicular body protein 6-like [K12195]
  chmp6b (117553578): charged multivesicular body protein 6 [K12195]
  vps4a (117553220): vacuolar protein sorting-associated protein 4A [K12196]
  117555138: vacuolar protein sorting-associated protein 4B-like [K12196]
  vps4b (117558427): vacuolar protein sorting-associated protein 4B isoform X1 [K12196]
  pdcd6ip (117562916): programmed cell death 6-interacting protein isoform X1 [K12200]
  117533090: exportin-1 [K14290]
  xpo1b (117551953): exportin-1 [K14290]
  nup153 (117563123): nuclear pore complex protein Nup153 [K14296]
  cpsf6 (117536101): cleavage and polyadenylation specificity factor subunit 6/7 [K14398]
  117547036: cleavage and polyadenylation specificity factor subunit 6/7 [K14398]
  117561899: interferon-induced GTP-binding protein Mx-like [K14754]
  supt4h1 (117557283): transcription elongation factor SPT4 [K15171]
  supt5h (117558705): transcription elongation factor SPT5 [K15172]
  nelfa (117539164): negative elongation factor A [K15179]
  nelfb (117535747): negative elongation factor B [K15180]
  nelfcd (117534162): negative elongation factor C/D [K15181]
  117533015: RNA polymerase II elongation factor ELL2-like [K15183]
  117540581: RNA polymerase II elongation factor ELL-like [K15183]
  ell (117546140): RNA polymerase II elongation factor ELL [K15183]
  117557685: RNA polymerase II elongation factor ELL [K15183]
  ell2 (117561913): RNA polymerase II elongation factor ELL2 [K15183]
  aff4 (117540092): AF4/FMR2 family member 4 [K15185]
  mllt1a (117542514): YEATS domain-containing protein 1/3 [K15187]
  mllt3 (117559908): YEATS domain-containing protein 1/3 [K15187]
  ccnt1 (117537406): cyclin T [K15188]
  ccnt2a (117541573): cyclin T [K15188]
  117562718: cyclin T [K15188]
  tnpo3 (117535242): transportin-3 [K15436]
  117543119: protein bicaudal D homolog 2-like isoform X1 [K18739]
  117547126: protein bicaudal D homolog 1-like isoform X1 [K18739]
  zgc:162200 (117547440): protein bicaudal D homolog 2 [K18739]
  117548131: protein bicaudal D homolog 2-like isoform X1 [K18739]
  bicd1a (117550810): protein bicaudal D homolog 1 isoform X1 [K18739]
  117540696: deoxynucleoside triphosphate triphosphohydrolase SAMHD1-like isoform X1 [K22544; EC 3.1.5.-]
  samhd1a (117540736): deoxynucleoside triphosphate triphosphohydrolase SAMHD1 [K22544; EC 3.1.5.-]
  117540737: deoxynucleoside triphosphate triphosphohydrolase SAMHD1-like isoform X1 [K22544; EC 3.1.5.-]
  117540739: LOW QUALITY PROTEIN: deoxynucleoside triphosphate triphosphohydrolase SAMHD1-like [K22544; EC 3.1.5.-]
  psip1a (117555359): PC4 and SFRS1 interacting protein 1a isoform X1 [K25057]
  serinc5 (117536042): serine incorporator 5 [K25655]
  serinc3 (117535601): serine incorporator 1 [K25661]
  fez1 (117560700): fasciculation and elongation protein zeta-1 [K25663]
  mdfic (117558234): MyoD family inhibitor domain-containing protein [K27688]

This pathway is Viral life cycle - HIV-1 - Gymnodraco acuticeps.
KEGG pathway gacu03250
Class: Genetic Information Processing > Information processing in viruses
